Organism: Triticum dicoccoides
Source: MapMan bin assignment (PLAZA 5.0)

Genes assigned to this bin (2):
- TRIDC3AG004710
- TRIDC3BG005720

MapMan bin: Cell wall organisation > hemicellulose > xyloglucan > modification and degradation > 1,6-alpha-xylosidase
Identifier: 21.2.1.2.5
Parent bin: Cell wall organisation > hemicellulose > xyloglucan > modification and degradation
